Pathway: Bacterial secretion system - Staphylococcus caprae
KEGG pathway scar03070
Organism: Staphylococcus caprae (Prokaryotes > Bacteria > Bacilli > Staphylococcus)
Projected from a reference pathway through KEGG orthologs, so not all of it need apply to this organism.
Class: Environmental Information Processing > Membrane transport

Genes
- DWB96_06150: protein translocase subunit SecDF [K12257]
- DWB96_11890: preprotein translocase subunit SecE [K03073]
- DWB96_10315: preprotein translocase subunit SecG [K03075]
- DWB96_03595: preprotein translocase subunit SecY [K03076]
- yajC (DWB96_06145): preprotein translocase subunit YajC [K03210]
- yidC (DWB96_02540): membrane protein insertase YidC [K03217]
- yidC (DWB96_04220): membrane protein insertase YidC [K03217]
- secA (DWB96_10455): preprotein translocase subunit SecA [K03070; EC 7.4.2.8]
- DWB96_08210: signal recognition particle-docking protein FtsY [K03110]
- DWB96_08200: signal recognition particle protein [K03106; EC 3.6.5.4]
- tatA (DWB96_02880): twin-arginine translocase TatA/TatE family subunit [K03116]
- tatC (DWB96_02875): twin-arginine translocase subunit TatC [K03118]
